Regulon: Lus10034133.g targets
Species: Linum usitatissimum
Database: PlantRegMap
Method: promoter motif matches that lie in conserved elements or pass the FunTFBS conservation filter

Targets with a functional binding site (FunTFBS) (7):
Lus10002796.g, Lus10002870.g, Lus10008170.g, Lus10011106.g, Lus10037514.g, Lus10037516.g, Lus10037519.g
